L-phenylalanine degradation in Caballeronia humi

Class: Amino-acid degradation. Proteins placed by automatic annotation (unreviewed entries).

Sub-pathway: acetoacetate and fumarate from L-phenylalanine
Step 4 of 6: homogentisate 1,2-dioxygenase (EC 1.13.11.5). Genes: hmgA (AWB65_04381, A0A158I9T6)
  homogentisate + O2 = 4-maleylacetoacetate + H(+) [RHEA:15449]

Not placed at a step:
Other members. Genes: AWB65_04380 (A0A158I875)
